Organism: Sphingobium terrigena. Proteins placed by automatic annotation (unreviewed entries).

Sub-pathway: acetyl-CoA from acetate
Step 1 of 2: acetate kinase (EC 2.7.2.1). Genes: ackA (D0Z70_23440, A0A418YJF6)
  acetate + ATP = acetyl phosphate + ADP [RHEA:11352]

Pathway: acetyl-CoA biosynthesis (metabolic intermediate biosynthesis) in Sphingobium terrigena.
